Carbohydrate-active enzymes of one genome, by CAZy family (locus or protein name [GenBank protein]).
Glycoside Hydrolases (GH) in 64 proteins; GlycosylTransferases (GT) in 42 proteins; Carbohydrate Esterases (CE) in 6 proteins; Carbohydrate-Binding Modules (CBM) in 13 proteins

GH1 (7): DI57_01670 [AHW93108.1]; DI57_00845 [AHW92952.1]; DI57_11815 [AHW95058.1]; DI57_02960 [AHW93350.1]; DI57_18250 [AHW96282.1]; DI57_04225 [AHW93591.1]; DI57_04680 [AHW93678.1]
GH2 (2): DI57_13555 (LacZ) [AHW95380.1]; DI57_07485 [AHW94214.1]
GH3 (3): DI57_04270 [AHW93599.1]; DI57_10245 [AHW94751.1]; DI57_09640 [AHW94632.1]
GH4 (3): DI57_09820 [AHW94667.1]; DI57_02740 [AHW93307.1]; DI57_18385 [AHW96308.1]
GH5 (1): DI57_15830 [AHW95820.1]
GH8 (2): DI57_19655 [AHW96540.1]; DI57_19615 [AHW96532.1]
GH13 (6): DI57_07580 [AHW94233.1]; DI57_08035 [AHW94322.1]; DI57_17715 (MalS) [AHW96176.1]; DI57_06690 [AHW94064.1]; DI57_05135 [AHW93764.1]; DI57_16115 [AHW95873.1]
GH18+CBM5+CBM5 (1): DI57_11450 [AHW94986.1]
GH19+CBM73 (1): DI57_11440 [AHW94984.1]
GH20 (1): DI57_16095 [AHW95869.1]
GH23 (5): DI57_15310 [AHW95721.1]; DI57_02605 [AHW93280.1]; DI57_00620 (MltC) [AHW92908.1]; DI57_05890 [AHW93909.1]; DI57_11445 [AHW94985.1]
GH23+CBM50+CBM50 (1): DI57_14355 (MltD) [AHW95537.1]
GH24 (3): DI57_00035 [AHW92794.1]; DI57_02205 [AHW93204.1]; DI57_16980 [AHW96037.1]
GH31 (3): DI57_18050 [AHW96243.1]; DI57_18800 [AHW96386.1]; DI57_11790 [AHW95053.1]
GH32 (2): DI57_07430 [AHW94203.1]; DI57_04380 [AHW93620.1]
GH36 (1): DI57_21245 [AHW96849.1]
GH37 (2): DI57_05910 (TreA) [AHW93913.1]; DI57_19725 (TreF) [AHW96554.1]
GH38 (1): DI57_12290 [AHW95144.1]
GH43 (1): DI57_14825 [AHW95624.1]
GH43+CBM91 (1): DI57_16030 [AHW95856.1]
GH65 (1): DI57_06725 [AHW94070.1]
GH73 (2): DI57_10380 (FlgJ) [AHW94778.1]; DI57_06085 [AHW93947.1]
GH77 (1): DI57_20055 (MalQ) [AHW96620.1]
GH102 (1): DI57_01270 (MltA) [AHW93029.1]
GH103 (1): DI57_01750 [AHW93124.1]
GH186 (2): DI57_10535 (MdoG) [AHW94808.1]; DI57_07965 (MdoD) [AHW94308.1]
GHnc (3): DI57_17710 [AHW96175.1]; DI57_18355 [AHW96302.1]; DI57_10295 [AHW94761.1]
GT2 (13): DI57_04550 [AHW93652.1]; DI57_19840 [AHW96577.1]; DI57_10530 [AHW94807.1]; DI57_19915 [AHW96592.1]; DI57_17930 [AHW96219.1]; DI57_04530 [AHW93648.1]; DI57_17940 [AHW96221.1]; DI57_19645 (BcsA) [AHW96538.1]; DI57_17900 [AHW96213.1]; DI57_00520 [AHW92889.1]; DI57_04655 [AHW93673.1]; DI57_07515 [AHW94220.1]; DI57_17855 [AHW96204.1]
GT4 (5): DI57_04575 [AHW93657.1]; DI57_04605 [AHW93663.1]; DI57_17920 [AHW96217.1]; DI57_17860 [AHW96205.1]; DI57_17925 [AHW96218.1]
GT5 (1): DI57_20015 (GlgA) [AHW96612.1]
GT9 (3): DI57_17915 [AHW96216.1]; DI57_17885 [AHW96210.1]; DI57_17890 [AHW96211.1]
GT17 (1): DI57_05630 [AHW93858.1]
GT19 (1): DI57_14505 (LpxB) [AHW95561.1]
GT20 (1): DI57_05325 [AHW93798.1]
GT26 (1): DI57_19330 [AHW96485.1]
GT28 (1): DI57_14925 (MurG) [AHW95644.1]
GT30 (1): DI57_17935 [AHW96220.1]
GT35 (2): DI57_20050 [AHW96619.1]; DI57_20020 [AHW96613.1]
GT51 (4): DI57_20150 (MrcA) [AHW96639.1]; DI57_20930 (MtgA) [AHW96788.1]; DI57_02755 [AHW93310.1]; DI57_14660 (MrcB) [AHW95592.1]
GT56 (1): DI57_19320 [AHW96483.1]
GT83 (1): DI57_19855 (ArnT) [AHW96580.1]
GT119 (2): DI57_14930 [AHW95645.1]; DI57_12630 [AHW95203.1]
GT120 (1): DI57_19325 [AHW96484.1]
GT121 (1): DI57_17905 [AHW96214.1]
GT130 (1): DI57_04660 [AHW93674.1]
GTnc (1): DI57_04540 [AHW93650.1]
CE4 (1): DI57_10835 [AHW94866.1]
CE4+GH153 (1): DI57_00525 (PgaB) [AHW92890.1]
CE8 (1): DI57_12115 [AHW95115.1]
CE9 (2): DI57_21260 [AHW96852.1]; DI57_12480 (NagA) [AHW95181.1]
CE11 (1): DI57_14895 (LpxC) [AHW95638.1]
CBM34+GH13 (1): DI57_13860 [AHW95441.1]
CBM48+GH13 (3): DI57_20005 [AHW96610.1]; DI57_07575 [AHW94232.1]; DI57_07585 [AHW94234.1]
CBM50 (4): DI57_00350 [AHW92855.1]; DI57_01515 (NlpD) [AHW93077.1]; DI57_05545 [AHW93842.1]; DI57_00920 [AHW92966.1]
CBMnc+GH13 (1): DI57_20000 [AHW96609.1]

This is Enterobacter asburiae L1.